Taurine and hypotaurine metabolism - Mesorhizobium japonicum MAFF 303099
KEGG pathway mlo00430
Organism: Mesorhizobium japonicum MAFF 303099 (Prokaryotes > Bacteria > Alphaproteobacteria > Mesorhizobium)
Genes are placed on KEGG's reference pathway by orthology. The organism may not use every step.
Class: Metabolism > Metabolism of other amino acids

## Reactions
- Acetyl phosphate <=> Acetate. ATP + Acetate <=> ADP + Acetyl phosphate (R00315, EC 2.7.2.1). Catalysed by acetate kinase: mlr6576.
- L-Glutamate => 2-Oxoglutarate. L-Glutamate + NAD+ + H2O <=> 2-Oxoglutarate + Ammonia + NADH + H+ (R00243, EC 1.4.1.2). Catalysed by glutamate dehydrogenase: mll4104.
- Taurine => 5-L-Glutamyl-taurine. (5-L-Glutamyl)-peptide + Taurine <=> Peptide + 5-L-Glutamyl-taurine (R01687, EC 2.3.2.2). Catalysed by gamma-glutamyltranspeptidase / glutathione hydrolase: mll6984, mlr5711.
- L-Alanine <=> Pyruvate. L-Alanine + NAD+ + H2O <=> Pyruvate + Ammonia + NADH + H+ (R00396, EC 1.4.1.1). Catalysed by alanine dehydrogenase: mll0362, mll9089.
